UMP biosynthesis via salvage pathway in Moraxella porci DSM 25326

Class: Pyrimidine metabolism. Proteins placed by automatic annotation (unreviewed entries).

Sub-pathway: UMP from uracil
Step 1 of 1: uracil phosphoribosyltransferase (EC 2.4.2.9). Genes: upp (B0681_02840, A0A1T0CUS6)
  UMP + diphosphate = 5-phospho-alpha-D-ribose 1-diphosphate + uracil [RHEA:13017]
